One subsystem of EMBL GEMs Bacillus acidicola FJAT 2406, a genome-scale metabolic model of Bacillus acidicola FJAT 2406: 18 reactions and 8 genes.
The model file names no subsystems; reactions are grouped by the subsystem or pathway that their identifiers have in BiGG, VMH, KEGG or MetaCyc, so a group may be only a fragment of its pathway.

1. L-alanyl-gamma-L-glutamate peptidase, EC 3.4.13.18
   L-alanine-L-glutamate + H2O -> L-Alanine + L-Glutamate  (cytosol)
   Genes: WP_066262428.1

2. Murein D,D-endopeptidase (murein5px4p) (periplasm)
   H2O + Two disacharide linked murein units, pentapeptide crosslinked tetrapeptide (A2pm->D-ala) (middle of chain) -> Two linked disacharide pentapeptide and tetrapeptide murein units (uncrosslinked, middle of chain)  (periplasm)
   Genes: WP_083953077.1

3. Murein D,D-endopeptidase (murein4px4px4p) (periplasm)
   H2O + Three disacharide linked murein units (tetrapeptide crosslinked tetrapeptide (A2pm->D-ala) & tetrapeptide corsslinked tetrapeptide (A2pm->D-ala)) (middle of chain) -> Three disacharide linked murein units (tetrapeptide crosslinked tetrapeptide (A2pm->D-ala), one uncrosslinked tetrapaptide) (middle of chain)  (periplasm)
   Genes: WP_083953077.1

4. Murein lytic transglycosylase (murein4px4p4p) (periplasm)
   Three disacharide linked murein units (tetrapeptide crosslinked tetrapeptide (A2pm->D-ala), one uncrosslinked tetrapaptide) (middle of chain) -> N-Acetyl-D-glucosamine(anhydrous)N-Acetylmuramyl-tetrapeptide + Two disacharide linked murein units, tetrapeptide corsslinked tetrapeptide (A2pm->D-ala) (middle of chain)  (periplasm)
   Genes: WP_066270433.1

5. GlcNAc-anhMurNAc tetrapeptide transport in via proton symport (periplasm)
   N-Acetyl-D-glucosamine(anhydrous)N-Acetylmuramyl-tetrapeptide [periplasm] + H+ [periplasm] -> N-Acetyl-D-glucosamine(anhydrous)N-Acetylmuramyl-tetrapeptide [cytosol] + H+ [cytosol]

6. N-Acetyl-D-glucosamine(anhydrous)N-Acetylmuramyl-tetrapeptide amidase
   N-Acetyl-D-glucosamine(anhydrous)N-Acetylmuramyl-tetrapeptide + H2O -> L-alanine-D-glutamate-meso-2,6-diaminoheptanedioate-D-alanine + N-Acetyl-D-glucosamine(anhydrous)N-Acetylmuramic acid  (cytosol)

7. Tetrapeptide L,D-carboxypeptidase
   L-alanine-D-glutamate-meso-2,6-diaminoheptanedioate-D-alanine + H2O -> L-alanine-D-glutamate-meso-2,6-diaminoheptanedioate + D-Alanine  (cytosol)
   Genes: WP_066264392.1

8. UDP-N-acetylmuramate:L-alanyl-gamma-D-glutamyl-meso-diaminopimelate ligase
   L-alanine-D-glutamate-meso-2,6-diaminoheptanedioate + ATP + UDP-N-acetylmuramate -> ADP + H+ + Phosphate + UDP-N-acetylmuramoyl-L-alanyl-D-gamma-glutamyl-meso-2,6-diaminopimelate  (cytosol)

9. N-Acetyl-D-glucosamine(anhydrous)N-Acetylmuramyl beta -1,4-N-acetylglucosaminidase
   N-Acetyl-D-glucosamine(anhydrous)N-Acetylmuramic acid + H2O -> N-Acetyl-D-glucosamine + 1,6-anhydrous-N-Acetylmuramate  (cytosol)

10. N-acetylglucosamine kinase, EC 2.7.1.59
   N-Acetyl-D-glucosamine + ATP -> N-Acetyl-D-glucosamine 6-phosphate + ADP + H+  (cytosol)

11. 1,6-anhydrous-N-Acetylmuramate kinase
   1,6-anhydrous-N-Acetylmuramate + ATP + H2O -> N-acetylmuramate 6-phosphate + ADP + H+  (cytosol)
   Genes: WP_066270581.1

12. N-Acetyl-D-glucosamine(anhydrous)N-Acetylmuramyl-tetrapeptide L,D-carboxypeptidase
   N-Acetyl-D-glucosamine(anhydrous)N-Acetylmuramyl-tetrapeptide + H2O -> D-Alanine + N-Acetyl-D-glucosamine(anhydrous)N-Acetylmuramyl-tripeptide  (cytosol)
   Genes: WP_066264392.1

13. N-Acetyl-D-glucosamine(anhydrous)N-Acetylmuramyl-tripeptide amidase
   N-Acetyl-D-glucosamine(anhydrous)N-Acetylmuramyl-tripeptide + H2O -> L-alanine-D-glutamate-meso-2,6-diaminoheptanedioate + N-Acetyl-D-glucosamine(anhydrous)N-Acetylmuramic acid  (cytosol)

14. Murein D,D-endopeptidase (murein4px4p) (periplasm)
   H2O + Two disacharide linked murein units, tetrapeptide corsslinked tetrapeptide (A2pm->D-ala) (middle of chain) -> Two linked disacharide tetrapeptide murein units (uncrosslinked, middle of chain)  (periplasm)
   Genes: WP_083953077.1

15. Murein lytic transglycosylase (murein4p4p) (periplasm)
   Two linked disacharide tetrapeptide murein units (uncrosslinked, middle of chain) -> 2 N-Acetyl-D-glucosamine(anhydrous)N-Acetylmuramyl-tetrapeptide  (periplasm)
   Genes: WP_066270433.1

16. Murein L,D-endopeptidase (murein5px3p) (periplasm)
   H2O + Two disacharide linked murein units, pentapeptide corsslinked tripeptide (A2pm->A2pm) (middle of chain) -> Two linked disacharide pentapeptide and tripeptide murein units (uncrosslinked, middle of chain)  (periplasm)
   Genes: WP_066261848.1 or WP_066264599.1 or WP_066270894.1

17. Murein lytic transglycosylase (murein4p3p) (periplasm)
   Two linked disacharide tetrapeptide and tripeptide murein units (uncrosslinked, middle of chain) -> N-Acetyl-D-glucosamine(anhydrous)N-Acetylmuramyl-tripeptide + N-Acetyl-D-glucosamine(anhydrous)N-Acetylmuramyl-tetrapeptide  (periplasm)
   Genes: WP_066270433.1

18. GlcNAc-anhMurNAc tripeptide transport in via proton symport (periplasm)
   N-Acetyl-D-glucosamine(anhydrous)N-Acetylmuramyl-tripeptide [periplasm] + H+ [periplasm] -> N-Acetyl-D-glucosamine(anhydrous)N-Acetylmuramyl-tripeptide [cytosol] + H+ [cytosol]

Genes: WP_066264392.1, WP_066270581.1, WP_066262428.1, WP_083953077.1, WP_066261848.1, WP_066264599.1, WP_066270894.1, WP_066270433.1

Subsystem: Murein Recycling